AGORA2 Gordonia terrae NBRC 100016, a genome-scale metabolic model of Gordonia terrae NBRC 100016: subsystems with one or two reactions
Reactions are grouped by the subsystem they have in other AGORA2 strains.

Polycyclic aromatic hydrocarbon degradation
1. Salicylate hydroxylase (EC 1.14.13.1) (1H2NPTH)
   1-Hydroxy-2-naphthoate + 2 H+ + NADH + O2 => 1,2-Naphthalenediol + CO2 + H2O + NAD+  (cytoplasm)
   Genes: g.241256.CDS.3675 or g.241256.CDS.1351
2. salicylate,NADH:oxygen oxidoreductase (1-hydroxylating, decarboxylating) (SALCACD), EC 1.14.13.1
   H+ + NADH + O2 + Salicylic acid, o-Hydroxybenzoic acid => Catechol + CO2 + H2O + NAD+  (cytoplasm)
   Genes: g.241256.CDS.1351 or g.241256.CDS.3675

Aminobenzoate degradation
1. 4 hydroxybenzoate carboxy lyase phenol forming (4HBZCL)
   4-hydroxybenzoate + H+ <=> CO2 + Phenol  (cytoplasm)
   Genes: g.241256.CDS.4253
2. Acylamide aminohydrolase (BZAMAH), EC 3.5.1.4
   Benzamide + H2O => benzoate + Ammonium  (cytoplasm)
   Genes: g.241256.CDS.3428 or g.241256.CDS.4102 or g.241256.CDS.3591

Bile acid metabolism
1. 3-alpha hydroxysteroid dehydrogenase, NAD+ dependent, cholate specific (CA3aHSDHe)
   Cholate [extracellular] + NAD+ [cytoplasm] <=> 3-Dehydrocholate [extracellular] + H+ [cytoplasm] + NADH [cytoplasm]
   Genes: 1089454.3.peg.3717
2. 3-alpha hydroxysteroid dehydrogenase, NAD+ dependent, chenodeoxycholate specific (CDCA3aHSDHe)
   chenodeoxycholate [extracellular] + NAD+ [cytoplasm] <=> 3-Dehydrochenodeoxycholate [extracellular] + H+ [cytoplasm] + NADH [cytoplasm]
   Genes: 1089454.3.peg.3717

Oxidative phosphorylation
1. Cytochrome Cbb3 oxidase (Ubiquinol) (CCOuq), EC 1.10.3.10
   4 H+ [cytoplasm] + 0.5 O2 [cytoplasm] + Ubiquinol-8 [cytoplasm] => H2O [cytoplasm] + 4 H+ [extracellular] + Ubiquinone-8 [cytoplasm]
   Genes: 1089454.3.4280_7.peg or 1089454.3.4285_8.peg or 1089454.3.4286_5.peg or 1089454.3.785_6.peg
2. Inorganic Diphosphatase (PPA), EC 3.6.1.1
   H2O + Diphosphate => H+ + 2 phosphate  (cytoplasm)
   Genes: g.241256.CDS.195 or g.241256.CDS.3899

Drug metabolism
1. Cytidine Deaminase (Gemcitabine) (DFDCYTDD)
   Gemcitabine + H2O + H+ => 2,2-Difluorodeoxyuridine + Ammonium  (cytoplasm)
   Genes: 1089454.3.3091.peg
2. Cytosine Deaminase (5-Fluorocytosine) (FCSND)
   5-Fluorocytosine + H2O + H+ => 5-Fluorouracil + Ammonium  (cytoplasm)
   Genes: 1089454.3.687.peg

Nucleotide sugar metabolism
1. Glucose-1-Phosphate Thymidylyltransferase (G1PTT), EC 2.7.7.24
   dTTP + D-Glucose 1-phosphate + H+ => dTDP-glucose(2-) + Diphosphate  (cytoplasm)
   Genes: g.241256.CDS.3964 or g.241256.CDS.5113

tRNA Charging
1. glutamyl-tRNA reductase (GLUTRR), EC 1.2.1.70
   L-Glutamyl-tRNA(Glu) + H+ + NADPH => L-Glutamate 1-semialdehyde + NADP+ + tRNA (Glu)  (cytoplasm)
   Genes: g.241256.CDS.3497
2. Glutamyl-tRNA synthetase (GLUTRS), EC 6.1.1.17
   ATP + L-glutamate + tRNA (Glu) => AMP + L-Glutamyl-tRNA(Glu) + Diphosphate  (cytoplasm)
   Genes: g.241256.CDS.1264

Tetrahydrobiopterin metabolism
1. GTP Cyclohydrolase I (GTPCI), EC 3.5.4.16
   GTP + H2O => 7,8-dihydroneopterin 3-triphosphate(4-) + Formate + H+  (cytoplasm)
   Genes: 1089454.3.2221_1.peg
2. Tetrahydrobiopterin-4A-Carbinolamine Dehydratase (THBPT4ACAMDASE)
   4a-hydroxytetrahydrobiopterin => 6,7-dihydrobiopterin + H2O  (cytoplasm)
   Genes: g.241256.CDS.2501

Miscellaneous
1. Carboxylic Acid Dissociation (H2CO3D), EC 4.2.1.1
   CO2 + H2O <=> H+ + Bicarbonate  (cytoplasm)
   Genes: g.241256.CDS.1612 or g.241256.CDS.1043 or g.241256.CDS.3087
2. Peroxidase (Multiple Substrates) (PRDX), EC 1.11.1.21, 1.11.1.6, 1.11.1.7
   Hydrogen peroxide + methanol => formaldehyde + 2 H2O  (cytoplasm)
   Genes: g.241256.CDS.3216 or g.241256.CDS.1216 or g.241256.CDS.4249 or g.241256.CDS.4249 or g.241256.CDS.3216

Biosynthesis of siderophore group nonribosomal peptides
1. isochorismatase (ICHORT), EC 3.3.2.1
   H2O + Isochorismate => 2,3-Dihydro-2,3-dihydroxybenzoate + Pyruvate  (cytoplasm)
   Genes: g.241256.CDS.3347

Plant polysaccharide degradation
1. Inulin degradation by beta-2->1-fructanase (INULINASE)
   29 H2O + Chicory inulin => 29 D-Fructose + D-glucose  (cytoplasm)

Squalene and cholesterol synthesis
1. Isopentenyl-Diphosphate D-Isomerase (IPDDI), EC 5.3.3.2
   Isopentenyl diphosphate <=> Dimethylallyl diphosphate  (cytoplasm)
   Genes: g.241256.CDS.1897
2. Mevalonate Kinase (ATP) Cytosol (MEVK1c)
   ATP + (R)-mevalonate => (R)-5-phosphonatomevalonate(3-) + ADP + H+  (cytoplasm)
   Genes: g.241256.CDS.3449

Lipopolysaccharide biosynthesis
1. 3-deoxy-manno-octulosonate cytidylyltransferase (KDOCT2), EC 2.7.7.38
   CTP + 3-Deoxy-D-manno-2-octulosonate => CMP-3-deoxy-D-manno-octulosonate + Diphosphate  (cytoplasm)
   Genes: g.241256.CDS.275
2. dTDP-4-dehydrorhamnose reductase, reversible (TDPDRRr), EC 1.1.1.133
   dTDP-4-dehydro-6-deoxy-L-mannose(2-) + H+ + NADPH <=> dTDP-L-rhamnose + NADP+  (cytoplasm)
   Genes: g.241256.CDS.3878 or g.241256.CDS.3878

O-glycan degradation
1. Sialidase, Cytosol (Neu2) (NEU23)
   GT1b + H2O => N-acetylneuraminate + GD1b  (cytoplasm)
   Genes: g.241256.CDS.5045

Vitamin A metabolism
1. Retinol Dehydrogenase (All-Trans) (RDH1), EC 1.1.1.1, 1.1.1.105
   NAD+ + All-trans-Retinol <=> H+ + NADH + All-trans-Retinal  (cytoplasm)
   Genes: g.241256.CDS.1139 or g.241256.CDS.4371 or g.241256.CDS.3650 or g.241256.CDS.2056 or g.241256.CDS.2955 or g.241256.CDS.4907 or g.241256.CDS.2225 or g.241256.CDS.2753 or g.241256.CDS.3280 or g.241256.CDS.1314 or g.241256.CDS.3703 or g.241256.CDS.1842 or g.241256.CDS.1812 or g.241256.CDS.2937

Bile acid synthesis
1. Palmitoyl Coenzyme A Hydrolase (RE1834C)
   choloyl-CoA(4-) + H2O => Cholate + CoA + H+  (cytoplasm)
   Genes: g.241256.CDS.2737 or g.241256.CDS.67
2. Alcohol Dehydrogenase Bile Acid Biosynthesis (r0739)
   NAD+ + 5beta-cholestane-3alpha,7alpha,26-triol <=> H+ + NADH + 3alpha,7alpha-dihydroxy-5beta-cholestan-26-al  (cytoplasm)
   Genes: g.241256.CDS.2056 or g.241256.CDS.3650 or g.241256.CDS.2955 or g.241256.CDS.4907 or g.241256.CDS.1139 or g.241256.CDS.4371 or g.241256.CDS.2753 or g.241256.CDS.3280 or g.241256.CDS.1842 or g.241256.CDS.3703 or g.241256.CDS.1314 or g.241256.CDS.1812 or g.241256.CDS.2937 or g.241256.CDS.2225

Steroid metabolism
1. Steryl-Sulfatase (STS1), EC 3.1.6.2
   3beta-hydroxyandrost-5-en-17-one 3-sulfate(1-) + H2O => 3beta-hydroxyandrost-5-en-17-one + H+ + sulfate  (cytoplasm)
   Genes: g.241256.CDS.4068

Others
1. Peptide-methionine thioredoxin-disulfide S-oxidoreductase (TRDOXOX)
   H2O + Peptide-L-methionine + Oxidized thioredoxin <=> Peptide-L-methionine (R)-S-oxide + Reduced thioredoxin  (cytoplasm)
   Genes: g.241256.CDS.2136 or g.241256.CDS.479

CoA catabolism
1. ATP:Pantothenate 4-Phosphotransferase (r0679), EC 2.7.1.33
   N-[(R)-pantothenoyl]-L-cysteinate + ATP <=> N-((R)-4-Phosphopantothenoyl)-L-cysteine + ADP + H+  (cytoplasm)
   Genes: g.241256.CDS.441